Purine nucleoside salvage in Halorubrum persicum

Class: Purine metabolism. Proteins placed by automatic annotation (unreviewed entries).

Member: purine-nucleoside phosphorylase (EC 2.4.2.1). Genes: DJ69_12470 (A0A2G1WH45)
  a purine D-ribonucleoside + phosphate = a purine nucleobase + alpha-D-ribose 1-phosphate [RHEA:19805]
